GDP-L-fucose biosynthesis I (from GDP-D-mannose)

Organism: Aquilegia coerulea
Source: AcoeruleaCyc enzyme list, placed on PMN pathways by enzyme name (computationally predicted pathway/genome database)

Steps:
1. GDP-α-D-mannose => GDP-4-dehydro-α-D-rhamnose + H2O (EC 4.2.1.47; GDPMANDEHYDRA-RXN)
   enzyme: GDP-mannose 4,6-dehydratase, encoded by Aqcoe6G243200, Aqcoe3G408600
2. GDP-4-dehydro-α-D-rhamnose => GDP-4-dehydro-6-deoxy-β-L-galactose (EC 5; FCLEPIM-RXN)
   enzyme: GDP-L-fucose synthase, encoded by Aqcoe7G342200
3. GDP-4-dehydro-6-deoxy-β-L-galactose + NADPH + H+ => GDP-β-L-fucose + NADP+ (EC 1; FCLREDUCT-RXN)
   enzyme: GDP-L-fucose synthase, encoded by Aqcoe7G342200

Genes (3): Aqcoe6G243200, Aqcoe3G408600, Aqcoe7G342200

Identifier: PWY-66
Synonyms: GDP-L-fucose biosynthesis I (de novo synthesis)
Pathway class: GDP-sugar Biosynthesis
Linked pathways: GDP-α-D-mannose -> GDP-mannose biosynthesis; GDP-α-D-mannose -> GDP-mannose biosynthesis
Evidence in the reference record: experimental

Summary (from the reference record of this pathway):
General Information: L-Fucose is an important monosaccharide found in a diverse array of organisms. It is a carbohydrate component of bacterial lipopolysaccharides, mammalian and plant glycoproteins (such as the human antigenic glycoproteins or glycolipids of erythrocyte membranes) and various plant cell wall polysaccharides. It is found in xyloglucans and rhamnogalacturonans I and II. Fucosylation is performed by fucosyltransferases which require the activated form GDP-L-fucose (GDP-Fuc) as the donor substrate. The formation of UDP-Fuc occurs via two routes: a) a de novo synthesis route from GDP-D-mannose (this pathway), and b) a salvage pathway leading to the formation of UDP-Fuc from free L-fucose (GDP-L-fucose biosynthesis II (from L-fucose)). Key Notes on the Enzymes: The de novo synthesis of GDP-Fuc from GDP-D-mannose (GDP-Man) comprises three catalytic steps, a 4,6-dehydration, a 3,5-epimerization, and a 4-reduction. The first reaction step is catalyzed by GDP-D-mannose-4,6-dehydratase which involved the formation of the intermediate GDP-4-keto-6-deoxy-D-mannose. In Arabidopsis, the MUR1 encodes a protein which was shown to possess this catalytic activity. In Arabidopsis, E.coli and humans, the second and third reactions steps have been shown to be catalyzed by a single bifunctional polypeptide: GDP-4-keto-6-deoxymannose-3,5-epimerase-4-reductase [PMID 12881408, 9525924, 8910301]. The coexpression of Arabidopsis thaliana MUR1 and GER1 (encoding for GDP-4-keto-6-deoxymannose-3,5-epimerase-4-reductase) genes in yeast cells led to the production of GDP-Fuc from GDP-Man [PMID 12881408].
